TCA cycle, glyoxylate bypass in Pandoraea pnomenusa 3kgm

Genome GCF_000590495.2 (Betaproteobacteria); 2 of 2 orthologous groups present.

- AceA, Isocitrate lyase (COG2224; EC 4.1.3.1): U875_RS12880 (WP_023596279.1, 440 aa)
- AceB, Malate synthase (COG2225; EC 2.3.3.9): U875_RS12860 (WP_023596275.1, 531 aa), U875_RS22770 (WP_023598215.1, 726 aa)
